PLXNB3: predicted functional interactions
Reactome functional interaction network. Organism: Homo sapiens.

- PLXNB3 has a predicted functional interaction (classifier score) with PLXNA4 (0.90), SEMA3E (0.90), SEMA4A (0.99), SEMA4C (0.89), SEMA4D (0.91), SEMA4F (0.91), SEMA4G (0.91), SEMA6A (0.88), SEMA6B (0.90), SEMA6C (0.90).